# Protein modification > phosphorylation > protein kinase (BUD32)

Organism: Sequoiadendron giganteum
Source: MapMan bin assignment (PLAZA 5.0)

Genes assigned to this bin (2):
- SEGI_22603
- SEGI_19127

Identifier: 18.4.9
Parent bin: Protein modification > phosphorylation
